Sphingolipid metabolism in Rhizopogon vesiculosus

Class: Lipid metabolism. Proteins placed by automatic annotation (unreviewed entries).

Other members. Genes: AZE42_00139 (A0A1J8Q3S5), AZE42_00055 (A0A1J8Q5C0)
